Acetyl-CoA biosynthesis in Secundilactobacillus mixtipabuli

Class: Metabolic intermediate biosynthesis. Proteins placed by automatic annotation (unreviewed entries).

Sub-pathway: acetyl-CoA from acetate
Step 1 of 2: acetate kinase (EC 2.7.2.1). Genes: ackA_1 (IWT30_00975, A0A1Z5IBJ9), ackA_2 (IWT30_01010, A0A1Z5IC25), ackA_3 (IWT30_01070, A0A1Z5IC78)
  acetate + ATP = acetyl phosphate + ADP [RHEA:11352]
